Gut microbiome atlas model msp_2009: Histidine metabolism
Organism: unclassified Ruminococcaceae (metagenomic species pangenome msp_2009)
3 reactions.
The model file names no subsystems; reactions are grouped by the subsystem or pathway that their identifiers have in BiGG, VMH, KEGG or MetaCyc, so a group may be only a fragment of its pathway.

- H2O + L-histidinol-phosphate -> Phosphate + H+ + L-Histidinol in the cytosol. L-Histidinol-phosphate phosphohydrolase (EC 3.1.3.15), no gene assigned.
- H2O + Phosphoribosyl-ATP -> PPi + Phosphoribosyl-AMP in the cytosol. Phosphoribosyl-ATP pyrophosphohydrolase (EC 3.6.1.31), no gene assigned.
- H2O + Phosphoribosyl-AMP <-> phosphoribosylformiminoaicar-phosphate in the cytosol. 1-(5-phospho-D-ribosyl)-AMP 1,6-hydrolase (EC 3.5.4.19), no gene assigned.